7-cyano-7-deazaguanine biosynthesis in Halopseudomonas laoshanensis

Class: Purine metabolism. Proteins placed by automatic annotation (unreviewed entries).

Member: 6-carboxytetrahydropterin synthase (EC 4.1.2.50). Genes: queD (DT594_04565, A0A7V7KWL4)
  7,8-dihydroneopterin 3'-triphosphate + H2O = 6-carboxy-5,6,7,8-tetrahydropterin + triphosphate + acetaldehyde + 2 H(+) [RHEA:27966]
Member: 7-carboxy-7-deazaguanine synthase (EC 4.3.99.3). Genes: queE (DT594_00620, A0A7V7GX34)
  6-carboxy-5,6,7,8-tetrahydropterin + H(+) = 7-carboxy-7-carbaguanine + NH4(+) [RHEA:27974]
Member: 7-cyano-7-deazaguanine synthase (EC 6.3.4.20). Genes: queC (DT594_00625, A0A7V7GV33)
  7-carboxy-7-carbaguanine + NH4(+) + 2 ATP = 7-cyano-7-carbaguanine + 2 AMP + 2 diphosphate + 2 H(+) [RHEA:27982]
